1686285.3 (emmamglass/ProbioticsAndWomensHealth): Naphthalene degradation
Organism: Leucobacter massiliensis
3 reactions and 9 genes.
The model file names no subsystems; reactions are grouped by the subsystem or pathway that their identifiers have in BiGG, VMH, KEGG or MetaCyc, so a group may be only a fragment of its pathway.
Gene identifiers with a prefix, such as npn:JI59_21885, appear to be sequence matches in KEGG and can belong to other species.

reaction | equation | compartment | EC | gene rule | PMID
2-hydroxy-2H-chromene-2-carboxylate-(3E)-4-(2-hydroxyphenyl)-2-oxobut-3-enoate isomerase | trans-O-Hydroxybenzylidenepyruvate → 2-Hydroxychromene-2-carboxylate | cytosol | 5.3.99.-, 5.99.1.4 | npn:JI59_21885 | -
Alcohol:Nad+ Oxidoreductase | (2-Naphthyl)methanol + NAD ⇌ 2-Naphthaldehyde + NADH + H+ | cytosol | 1.1.1.1 | msm:MSMEG_6616 or leb:G7066_05855 or mdx:BTO20_12475 or ret:RHE_CH00460 or leu:Leucomu_10605 or cub:BJK06_06690 or trb:HB776_18375 or pca:Pcar_2506 | -
1-Hydroxymethylnaphthalene:Nad+ Oxidoreductase | 1-Naphthalenemethanol + NAD ⇌ 1-Naphthaldehyde + NADH + H+ | cytosol | 1.1.1.1 | msm:MSMEG_6616 or leb:G7066_05855 or mdx:BTO20_12475 or ret:RHE_CH00460 or leu:Leucomu_10605 or cub:BJK06_06690 or trb:HB776_18375 or pca:Pcar_2506 | -